MapMan bin: Nutrient uptake > sulfur assimilation > sulfate assimilation > Fd-dependent sulfite reductase (SIR)
Species: Tripterygium wilfordii
Database: MapMan bin assignment (PLAZA 5.0)
Identifier: 25.2.1.4
Parent bin: Nutrient uptake > sulfur assimilation > sulfate assimilation

Genes assigned to this bin (2):
- TWI34G1644
- TWI60G1329
